Ribosome biogenesis in eukaryotes - Micromonospora chalcea
KEGG pathway mchl03008
Organism: Micromonospora chalcea (Prokaryotes > Bacteria > Actinomycetota > Micromonospora)
Derived from the reference map by orthology, which does not show that the pathway is active here.
Class: Genetic Information Processing > Translation

Ribosomes are the cellular factories responsible for making proteins. In eukaryotes, ribosome biogenesis involves the production and correct assembly of four rRNAs and about 80 ribosomal proteins. It requires hundreds of factors not present in the mature particle. In the absence of these proteins, ribosome biogenesis is stalled and cell growth is terminated even under optimal growth conditions. The primary pre-rRNA transcript is assembled into the 90S pre-ribosome, which contains both 40S and 60S assembly factors. Within this complex, the pre-rRNA is cleaved. pre-60S ribosomes are subjected to several sequential processing steps in the nucleoplasm involving numerous assembly intermediates before it is exported to the cytoplasm and matured into the 60S ribosomal subunit. The pre-40S ribosome is matured to the small ribosomal subunit in the cytoplasm by cleavage.

## Genes
* rnc (PVK74_28010): ribonuclease III [K03685; EC 3.1.26.3]
* orn (PVK74_27260): oligoribonuclease [K13288; EC 3.1.-.-]
* PVK74_11550: RIO-like kinase [K07178; EC 2.7.11.1]
